Photosynthesis > photophosphorylation > chlororespiration > NADH dehydrogenase-like (NDH) complex > electron donor-binding subcomplex E
Lonicera japonica, MapMan bin assignment (PLAZA 5.0)

Identifier: 1.1.8.1.5
Parent bin: Photosynthesis > photophosphorylation > chlororespiration > NADH dehydrogenase-like (NDH) complex
Child terms with annotated genes: Photosynthesis > photophosphorylation > chlororespiration > NADH dehydrogenase-like (NDH) complex > electron donor-binding subcomplex E > component NdhS (1); Photosynthesis > photophosphorylation > chlororespiration > NADH dehydrogenase-like (NDH) complex > electron donor-binding subcomplex E > component NdhT (1); Photosynthesis > photophosphorylation > chlororespiration > NADH dehydrogenase-like (NDH) complex > electron donor-binding subcomplex E > component NdhU (2); Photosynthesis > photophosphorylation > chlororespiration > NADH dehydrogenase-like (NDH) complex > electron donor-binding subcomplex E > component NdhV (1)

Photosynthesis > photophosphorylation > chlororespiration > NADH dehydrogenase-like (NDH) complex > electron donor-binding subcomplex E > component NdhS (1):
- Lj2P167T19

Photosynthesis > photophosphorylation > chlororespiration > NADH dehydrogenase-like (NDH) complex > electron donor-binding subcomplex E > component NdhT (1):
- Lj4A482T7

Photosynthesis > photophosphorylation > chlororespiration > NADH dehydrogenase-like (NDH) complex > electron donor-binding subcomplex E > component NdhU (2):
Lj7C225T7 Lj7C227T7

Photosynthesis > photophosphorylation > chlororespiration > NADH dehydrogenase-like (NDH) complex > electron donor-binding subcomplex E > component NdhV (1):
Lj2A1109T68
